A KEGG organism pathway
Organism: Mycolicibacterium diernhoferi (Prokaryotes > Bacteria > Actinomycetota > Mycolicibacterium)
Genes are placed on KEGG's reference pathway by orthology. The organism may not use every step.

[Reactions]
2-Oxo-3-hydroxy-4-phosphobutanoate <=> O-Phospho-4-hydroxy-L-threonine. O-Phospho-4-hydroxy-L-threonine + 2-Oxoglutarate <=> 2-Oxo-3-hydroxy-4-phosphobutanoate + L-Glutamate (R05085, EC 2.6.1.52). Catalysed by phosphoserine aminotransferase: serC (K0O62_24290).
Pyridoxine phosphate => Pyridoxal phosphate. Pyridoxine phosphate + Oxygen <=> Hydrogen peroxide + Pyridoxal phosphate (R00278, EC 1.4.3.5). Catalysed by pyridoxamine 5'-phosphate oxidase: pdxH (K0O62_24245).
D-Ribose 5-phosphate + D-Glyceraldehyde 3-phosphate + L-Glutamine => Pyridoxal phosphate. D-Ribose 5-phosphate + D-Glyceraldehyde 3-phosphate + L-Glutamine <=> Pyridoxal phosphate + L-Glutamate + 3 H2O + Orthophosphate (R10089, EC 4.3.3.6). Catalysed by pyridoxal 5'-phosphate synthase pdxS subunit: pdxS (K0O62_08685), pdxS (K0O62_12795); pyridoxal 5'-phosphate synthase pdxT subunit: pdxT (K0O62_12805).
O-Phospho-4-hydroxy-L-threonine => 4-Hydroxy-L-threonine. O-Phospho-4-hydroxy-L-threonine + H2O <=> 4-Hydroxy-L-threonine + Orthophosphate (R05086, EC 4.2.3.1). Catalysed by threonine synthase: thrC (K0O62_21210).
Pyridoxine <=> Pyridoxal. Pyridoxine + NADP+ <=> Pyridoxal + NADPH + H+ (R01708, EC 1.1.1.65). Catalysed by pyridoxine 4-dehydrogenase: K0O62_00715.
Pyridoxal => Pyridoxal phosphate. ATP + Pyridoxal <=> ADP + Pyridoxal phosphate (R00174, EC 2.7.1.35). Catalysed by pyridoxine kinase: thiD (K0O62_14825).
Pyridoxine <=> Pyridoxal. Pyridoxine + Oxygen <=> Pyridoxal + Hydrogen peroxide (R01711, EC 1.4.3.5). Catalysed by pyridoxamine 5'-phosphate oxidase: pdxH.
Pyridoxine => Pyridoxine phosphate. ATP + Pyridoxine <=> ADP + Pyridoxine phosphate (R01909, EC 2.7.1.35). Catalysed by pyridoxine kinase: thiD.
Pyridoxamine phosphate => Pyridoxal phosphate. Pyridoxamine phosphate + H2O + Oxygen <=> Pyridoxal phosphate + Ammonia + Hydrogen peroxide (R00277, EC 1.4.3.5). Catalysed by pyridoxamine 5'-phosphate oxidase: pdxH.
Pyridoxamine <=> Pyridoxal. Pyridoxamine + H2O + Oxygen <=> Pyridoxal + Ammonia + Hydrogen peroxide (R01710, EC 1.4.3.5). Catalysed by pyridoxamine 5'-phosphate oxidase: pdxH.
Pyridoxamine => Pyridoxamine phosphate. ATP + Pyridoxamine <=> ADP + Pyridoxamine phosphate (R02493, EC 2.7.1.35). Catalysed by pyridoxine kinase: thiD.

Name of this pathway: Vitamin B6 metabolism - Mycolicibacterium diernhoferi
KEGG pathway mdf00750
Class: Metabolism > Metabolism of cofactors and vitamins

[Modules complete in this genome]
Pyridoxal phosphate biosynthesis, R5P + glyceraldehyde-3P + glutamine => pyridoxal-P (M00916)
